Haemophilus influenzae M21384
=============================

Carbohydrate-active enzymes of this genome, by CAZy family (locus or protein name [GenBank protein]).
Taxonomy ID: 727
Lineage: cellular organisms; Bacteria; Pseudomonadati; Pseudomonadota; Gammaproteobacteria; Pasteurellales; Pasteurellaceae; Haemophilus
Glycoside Hydrolases (GH) in 11 proteins; GlycosylTransferases (GT) in 24 proteins; Carbohydrate Esterases (CE) in 2 proteins; Carbohydrate-Binding Modules (CBM) in 4 proteins

GH3
  DV389_01020 [AXH82277.1]
GH23
  DV389_04040 [AXH82822.1]
  DV389_01845 [AXH82435.1]
  DV389_01420 [AXH82353.1]
GH24
  DV389_06205 [AXH83207.1]
GH31
  DV389_05285 [AXH83035.1]
GH77
  DV389_07210 (MalQ) [AXH83383.1]
GH102
  DV389_05065 [AXH83001.1]
GHnc
  DV389_01815 (MltG) [AXH82431.1]
GT2
  DV389_08035 [AXH83691.1]
  DV389_02505 [AXH82562.1]
  DV389_00590 [AXH82199.1]
  DV389_08040 [AXH83515.1]
  DV389_06795 [AXH83306.1]
GT4
  DV389_08050 [AXH83517.1]
GT9
  DV389_00155 (WaaF) [AXH82125.1]
  DV389_04300 [AXH82870.1]
  DV389_02295 [AXH82520.1]
GT19
  DV389_00370 [AXH82166.1]
GT25
  DV389_02985 [AXH82644.1]
  DV389_08045 [AXH83516.1]
  DV389_01740 [AXH82416.1]
GT28
  DV389_05600 (MurG) [AXH83097.1]
GT30
  DV389_02510 [AXH82563.1]
GT35
  DV389_07235 [AXH83386.1]
GT42
  DV389_03985 [AXH82811.1]
GT51
  DV389_01410 (MtgA) [AXH82351.1]
  DV389_04165 [AXH82847.1]
  DV389_06055 (MrcB) [AXH83182.1]
GT52
  DV389_08055 [AXH83518.1]
GT107+GT107
  DV389_00580 [AXH82197.1]
GT119
  DV389_05595 (FtsW) [AXH83096.1]
  DV389_05405 [AXH83058.1]
CE9
  DV389_08740 [AXH83637.1]
CE11
  DV389_05630 [AXH83103.1]
CBM48+GH13
  DV389_07215 [AXH83384.1]
  DV389_07220 (GlgX) [AXH83385.1]
CBM50
  DV389_02035 [AXH82473.1]
CBM50+CBM50
  DV389_05220 [AXH83022.1]